One subsystem of Lactobacillus namurensis DSM 19117 (Tjmoutinho/Lactobacillus), a genome-scale metabolic model of Levilactobacillus namurensis DSM 19117: 12 reactions and 11 genes.
The model file names no subsystems; reactions are grouped by the subsystem or pathway that their identifiers have in BiGG, VMH, KEGG or MetaCyc, so a group may be only a fragment of its pathway.

1. Creatinine iminohydrolase, EC 3.5.4.1, 3.5.4.21
   H2O + H+ + Creatinine <=> NH3 + N-Methylhydantoin  (cytosol)
   Genes: 1423773_._3_._peg_._667

2. 1-Pyrroline-4-hydroxy-2-carboxylate aminohydrolase (decyclizing), EC 3.5.4.22
   NH3 + 2,5-Dioxopentanoate => H2O + H+ + 1-Pyrroline-4-hydroxy-2-carboxylate  (cytosol)
   Genes: 1423773_._3_._peg_._669

3. L-glutamate 5-semialdehyde dehydratase (spontaneous)
   L-Glutamate5-semialdehyde => H2O + H+ + 1-Pyrroline-5-carboxylate  (cytosol)

4. L-Proline:NADP+ 5-oxidoreductase, EC 1.5.1.2
   NADP + L-Proline <=> NADPH + 2 H+ + 1-Pyrroline-5-carboxylate  (cytosol)
   Genes: 1423773_._3_._peg_._1732

5. L-Proline:NAD+ 5-oxidoreductase, EC 1.5.1.2
   NAD + L-Proline <=> NADH + 2 H+ + 1-Pyrroline-5-carboxylate  (cytosol)
   Genes: 1423773_._3_._peg_._1732

6. L-Arginine iminohydrolase, EC 3.5.3.6
   H2O + L-Arginine => NH3 + Citrulline  (cytosol)
   Genes: 1423773_._3_._peg_._1836 or 1423773_._3_._peg_._1836

7. carbamoyl-phosphate:N2-acetyl-L-ornithine carbamoyltransferase, EC 2.1.3.9
   Carbamoylphosphate + N-Acetylornithine => Phosphate + H+ + N-Acetyl-L-citrulline  (cytosol)
   Genes: 1423773_._3_._peg_._1953

8. N2-succinyl-L-arginine iminohydrolase (decarboxylating), EC 2.6.1.69, 3.5.3.23
   2 H2O + 2 H+ + N2-Succinyl-L-arginine => CO2 + 2 NH3 + N2-Succinyl-L-ornithine  (cytosol)
   Genes: 1423773_._3_._peg_._1836

9. Agmatine iminohydrolase, EC 3.5.3.12
   H2O + Agmatine => NH3 + N-Carbamoylputrescine  (cytosol)
   Genes: 1423773_._3_._peg_._1104 or 1423773_._3_._peg_._1106

10. 4-Guanidinobutanoate amidinohydrolase, EC 3.5.3.7
   H2O + 4-Guanidinobutanoate <=> Urea + GABA  (cytosol)
   Genes: 1423773_._3_._peg_._970

11. L-Arginine:4-aminobutanoate amidinotransferase, EC 2.1.4.1
   L-Arginine + GABA <=> Ornithine + 4-Guanidinobutanoate  (cytosol)
   Genes: 1423773_._3_._peg_._19

12. Carbamoyl-phosphate:L-ornithine carbamoyltransferase, EC 2.1.3.3
   Ornithine + Carbamoylphosphate => Phosphate + H+ + Citrulline  (cytosol)
   Genes: 1423773_._3_._peg_._1837 or 1423773_._3_._peg_._1844

Genes: 1423773_._3_._peg_._667, 1423773_._3_._peg_._669, 1423773_._3_._peg_._1836, 1423773_._3_._peg_._970, 1423773_._3_._peg_._1732, 1423773_._3_._peg_._1953, 1423773_._3_._peg_._19, 1423773_._3_._peg_._1104, 1423773_._3_._peg_._1106, 1423773_._3_._peg_._1837, 1423773_._3_._peg_._1844

Subsystem: Arginine and proline metabolism